(S)-3-hydroxy-3-methylglutaryl-CoA degradation in Elstera cyanobacteriorum

Class: Metabolic intermediate metabolism. Proteins placed by automatic annotation (unreviewed entries).

Sub-pathway: acetoacetate from (S)-3-hydroxy-3-methylglutaryl-CoA
Step 1 of 1: hydroxymethylglutaryl-CoA lyase (EC 4.1.3.4). Genes: CHR90_05065 (A0A255XU59)
  (3S)-3-hydroxy-3-methylglutaryl-CoA = acetoacetate + acetyl-CoA [RHEA:24404]
